A KEGG organism pathway
Organism: Corynebacterium uberis (Prokaryotes > Bacteria > Actinomycetota > Corynebacterium)
The steps and any description are KEGG's general ones. This genome's genes are matched to them by orthology.
Only part of this genome's gene assignments is listed here.

Genes
  dnaK (LH390_10535): molecular chaperone DnaK [K04043]
  groL (LH390_02260): chaperonin GroEL [K04077; EC 5.6.1.7]
  groL (LH390_10170): chaperonin GroEL [K04077; EC 5.6.1.7]

The pathway described above: Integrated stress response (ISR) signaling pathway - Corynebacterium uberis
KEGG pathway cuw04156
Class: Cellular Processes > Cell growth and death
